Glutathione metabolism in Sphingomonas changbaiensis NBRC 104936

Class: Sulfur metabolism. Proteins placed by automatic annotation (unreviewed entries).

Member: glutathione gamma-glutamate hydrolase (EC 3.4.19.13); gamma-glutamyltransferase (EC 2.3.2.2). Genes: ggt (SCH01S_42_00850, A0A0E9MQK0)
  an S-substituted glutathione + H2O = an S-substituted L-cysteinylglycine + L-glutamate [RHEA:59468]
  glutathione + H2O = L-cysteinylglycine + L-glutamate [RHEA:28807]
  an N-terminal (5-L-glutamyl)-[peptide] + an alpha-amino acid = 5-L-glutamyl amino acid + an N-terminal L-alpha-aminoacyl-[peptide] [RHEA:23904]
